Organism: Bacillus cereus ATCC 14579. Proteins placed by automatic annotation (unreviewed entries).

Other members. Genes: BC_2503 (Q813K5)

Pathway: L-methionine biosynthesis via salvage pathway (amino-acid biosynthesis) in Bacillus cereus ATCC 14579.
